L-alanine degradation via transaminase pathway in Metschnikowia pulcherrima

Class: Amino-acid degradation. Proteins placed by automatic annotation (unreviewed entries).

Other members. Genes: HF325_003339 (A0A8H7GTS0)
